Clusters of the STRING functional association network
Organism: Kingella kingae

Ribosome: rplQ, rpsK, rpsM, infA, secY, rplO, rpmD, rpsE, rplR, rplF, rpsH, rpsN, rplE, rplX, rplN, rpsQ, rpmC, rplP, rpsC, rplV, rpsS, rplB, rplW, rplD, rplC, rpsJ, fusA, rpsG, rpsL, rpsB, rpmA, rplU, rplK, rplA, rplJ, rplL, rpsP, rplS, rpsO, rpsI, rplM, rplI, rpsR, rpsF, rplY, rpmI, rplT
rRNA-binding, and Amide binding: rpsM, infA, secY, rplO, rpmD, rplR, rplF, rpsH, rplE, rplX, rplN, rpsQ, rpmC, rplP, rpsC, rplV, rpsS, rplB, rplW, rplD, rplC, rpsJ, rplJ, rplM
Large ribosomal subunit, and rRNA-binding: secY, rplO, rpmD, rplR, rplF, rplE, rplX, rplN, rpmC, rplP, rplV, rplB, rplW, rplC, rplJ, rplM
Large ribosomal subunit, and Ribosome: rplO, rpmD, rplR, rplX, rpmC, rplP, rplV, rplW, rplC, rplJ, rplM
Large ribosomal subunit, and Methylation: rplO, rpmD, rplR, rplV, rplC, rplM
Alpha-amino acid biosynthetic process: argJ, asd, ilvD, ltaE, ldhA, argG, dapD, thrC, proB, argF, avtA, argB, leuB, ilvE, serB, dapC, proC, ilvA, ilvH, ilvI, proA, lysC, putA, dapF, hom, dapE, ilvC, dapA, argC, dld-2, serC, lysA, leuC, leuD, argA, dapB, lldD, astC, argH, putP, leuA, argJ-2
Mixed, incl. mRNA binding, and Ribosomal protein S13-like, H2TH: rpsM, rpsH, rpsQ, rpsC, rpsS, rpsJ
Glutamine family amino acid biosynthetic process, and Lysine biosynthetic process: argJ, asd, argG, dapD, proB, argF, argB, dapC, proC, proA, lysC, putA, dapF, hom, dapE, dapA, argC, lysA, argA, dapB, astC, argH, putP, argJ-2
Ribosome: rplQ, rpsK, rpsE, rpsN, fusA, rpsG, rpsL, rpsB, rpmA, rplU, rplK, rplA, rplL, rpsP, rplS, rpsO, rpsI, rplI, rpsR, rpsF
Lysine biosynthesis, and Arginine biosynthetic process: argJ, asd, argG, dapD, argF, argB, dapC, lysC, dapF, hom, dapE, dapA, argC, lysA, argA, dapB, astC, argH, argJ-2
Ribosome: rplQ, rpsK, rpsE, rpsN, fusA, rpsG, rpsL, rpsB, rplK, rplA, rplL, rpsO, rpsI, rpsF
Small ribosomal subunit, and Translation elongation factor EF1B/ribosomal protein S6: rpsE, rpsN, rpsG, rpsL, rpsB, rpsF
Lysine biosynthetic process: asd, lysC, dapF, hom, dapA, lysA, dapB
Zinc-binding ribosomal protein, and L28p-like: rpmG, rpmB, rpsT, rpsU, rpmF
Transcription termination, and Ribosomal small subunit binding: yhbC, nusA, infB, nusG, rbfA, rho
ATP synthesis: atpB, atpE, atpF, atpH, atpA, atpG, atpD, atpC
RNA polymerase: rpoA, rpoB, rpoC, rpoZ, rpoD
Protein export: yidC, ffh, ftsY, secE, secA, secB, yajC, secD, secF, secG
Translocation: yidC, secE, secA, secB, secG
OBG-type guanine nucleotide-binding (G) domain, and RF-1 domain: obgE, prmC, ychF, prfA, pth
Aminoacyl-tRNA biosynthesis: CRZ19177.1, pheT, pheS, valS, ileS, gatB, trpS, aspS, argS, tyrS, metG, proS, gatC, gatA, glnS
Aminoacyl-tRNA synthetase, class I, conserved site, and phenylalanyl-tRNA aminoacylation: pheT, pheS, ileS, argS, tyrS, metG, proS
glutaminyl-tRNA synthase (glutamine-hydrolyzing) activity, and glutamine-tRNA ligase activity: gatB, aspS, gatC, gatA, glnS
Mixed, incl. S1 domain, and Helicase, C-terminal: recQ, rng, rhlE, rph, rhlE-2, rlmB, rnr, pnp, rrmJ, rbgA, CRZ21019.1, ppiB, ppiA, rluC, rne, hrpA2, hrpA
Mixed, incl. Helicase, C-terminal, and Cyclophilin-type peptidyl-prolyl cis-trans isomerase: recQ, rhlE, rph, rhlE-2, rlmB, rnr, ppiB, ppiA, rluC, hrpA2, hrpA
RNA helicase activity, and Cyclophilin-type peptidyl-prolyl cis-trans isomerase: rhlE, rhlE-2, ppiB, ppiA, hrpA2, hrpA
Arginine biosynthesis: argJ, argB, argC, argA, astC
Chaperone, and ATP-dependent peptidase activity: dnaJ, CRZ19307.1, clpP, dnaK, clpS, clpA, clpX, groES, groEL, CRZ20336.1, hfq, ftsH, hflX, clpB, hscA, miaA, grpE
Mixed, incl. Protein folding chaperone, and ClpA/B family: dnaJ, clpP, dnaK, clpS, clpA, clpX, groES, groEL, CRZ20336.1, clpB, hscA, grpE
Protein folding chaperone, and ATPase regulator activity: dnaJ, dnaK, groES, groEL, grpE
Mixed, incl. Band 7 domain, and Ferrous iron transport protein B: CRZ19307.1, hfq, ftsH, hflX, miaA
Mixed, incl. Pyridoxine biosynthesis, and mRNA processing: pdxJ, acpS, rnc, era, rsmA, pdxA
